Organism: Anseranas semipalmata. Proteins placed by automatic annotation (unreviewed entries).

Sub-pathway: XMP from IMP
Step 1 of 1: IMP dehydrogenase (EC 1.1.1.205). Genes: Impdh2 (ANSSEM_R00385, A0A7K9VH51)
  IMP + NAD(+) + H2O = XMP + NADH + H(+) [RHEA:11708]

Pathway: XMP biosynthesis via de novo pathway (purine metabolism) in Anseranas semipalmata.
